Purine biosynthesis in Methanohalobium evestigatum Z-7303

Genome GCF_000196655.1 (Euryarchaeota); 15 of 20 orthologous groups present.

- PurF, Glutamine phosphoribosylpyrophosphate amidotransferase (COG0034; EC 2.4.2.14): METEV_RS00915 (WP_013193684.1, 471 aa)
- PurD, Phosphoribosylamine-glycine ligase (COG0151; EC 6.3.4.13): METEV_RS04350 (WP_013194344.1, 434 aa)
- PurN, Folate-dependent phosphoribosylglycinamide formyltransferase (COG0299; EC 2.1.2.2): METEV_RS00350 (WP_013193565.1, 192 aa)
- PurL1, Phosphoribosylformylglycinamidine (FGAM) synthase, synthetase domain (COG0046; EC 6.3.5.3): METEV_RS10865 (WP_013195561.1, 715 aa)
- PurL2, Phosphoribosylformylglycinamidine (FGAM) synthase, glutamine amidotransferase domain (COG0047; EC 6.3.5.3): METEV_RS02525 (WP_013193989.1, 232 aa)
- PurS, Phosphoribosylformylglycinamidine (FGAM) synthase, PurS subunit (COG1828; EC 6.3.5.3): METEV_RS02520 (WP_013193988.1, 82 aa)
- PurM, Phosphoribosylaminoimidazole (AIR) synthetase (COG0150; EC 6.3.3.1): METEV_RS10150 (WP_049891204.1, 334 aa)
- PurE, Phosphoribosylcarboxyaminoimidazole (NCAIR) mutase (COG0041; EC 5.4.99.18): METEV_RS08195 (WP_013195049.1, 130 aa)
- PurC, Phosphoribosylaminoimidazole-succinocarboxamide (SAICAR) synthase (COG0152; EC 6.3.2.6): METEV_RS10840 (WP_013195556.1, 238 aa)
- PurB, Adenylosuccinate lyase (COG0015; EC 4.3.2.2): METEV_RS03915 (WP_013194259.1, 445 aa)
- PurH, Phosphoribosylaminoimidazolecarboxamide formyltransferase (AICAR transformylase) (COG0138; EC 2.1.2.3): METEV_RS11305 (WP_049891220.1, 538 aa)
- PurP, Phosphoribosylaminoimidazolecarboxamide-formate ligase (FAICAR synthetase) (COG1759; EC 6.3.4.23): METEV_RS00455 (WP_013193586.1, 355 aa), METEV_RS02825 (WP_013194044.1, 383 aa)
- PurA, Adenylosuccinate synthase (COG0104; EC 6.3.4.4): METEV_RS03650 (WP_013194210.1, 424 aa)
- GuaA1, GMP synthase, glutamine amidotransferase domain (COG0518; EC 6.3.5.2): METEV_RS08440 (WP_013195095.1, 189 aa)
- GuaA2, GMP synthase, PP-ATPase domain/subunit (COG0519; EC 6.3.5.2): METEV_RS07680 (WP_013194956.1, 304 aa)
Not found in this genome: PurT (COG0027), PurU (COG0788), PurK (COG0026), PurO (COG3363), GuaB (COG0516)
